MapMan bin: Protein homeostasis > ubiquitin-proteasome system > ubiquitin-fold protein deconjugation > ubiquitin deconjugation > UBP deubiquitinase activities > deubiquitinase (UBP27)
Species: Lotus japonicus
Database: MapMan bin assignment (MapMan store resource 543)
Identifier: 19.2.3.1.1.12
Parent bin: Protein homeostasis > ubiquitin-proteasome system > ubiquitin-fold protein deconjugation > ubiquitin deconjugation > UBP deubiquitinase activities

Genes assigned to this bin (1):
- lotjagi4g1v0405700
